Organism: Homo sapiens
Evidence: text mining, prediction, high-throughput screens or automatic expansion of pathway diagrams; not curated as such by hand

Text-mined or predicted regulation:
- Transcription factors without a cited paper, each regulates transcription of [this gene product]: CEBPA, E2F4, ESR1, ETS1, HNF4A, MITF, PRDM14, STAT1 [PAZAR, DoRothEA confidence D]; CEBPB [ENCODE-proximal]

Target: PCNX4
Identifier: Q63HM2
Protein name: Pecanex-like protein 4